(S)-allantoin degradation in Bordetella genomosp. 10

Class: Nitrogen metabolism. Proteins placed by automatic annotation (unreviewed entries).

Sub-pathway: (S)-ureidoglycolate from allantoate (aminidohydrolase route)
Step 1 of 1: allantoicase (EC 3.5.3.4). Genes: alc (CAL29_12045, A0A261SA85)
  allantoate + H2O = (S)-ureidoglycolate + urea [RHEA:11016]
